MapMan bin: Protein modification > phosphorylation > TKL protein kinase superfamily > protein kinase (MAP3K-RAF)
Species: Setaria italica
Database: MapMan bin assignment (PLAZA 5.0)
Identifier: 18.4.1.30
Parent bin: Protein modification > phosphorylation > TKL protein kinase superfamily

Genes assigned to this bin (45):
- Seita.3G334800
- Seita.2G117800
- Seita.1G034400
- Seita.7G232900
- Seita.3G006300
- Seita.9G161000
- Seita.5G072100
- Seita.3G382300
- Seita.5G316200
- Seita.1G344600
- Seita.1G110500
- Seita.1G317500
- Seita.9G533200
- Seita.2G132000
- Seita.1G178500
- Seita.3G176400
- Seita.7G231400
- Seita.4G199300
- Seita.4G101100
- Seita.5G142600
- Seita.4G051800
- Seita.7G294200
- Seita.3G135400
- Seita.2G390100
- Seita.1G069200
- Seita.8G042900
- Seita.5G267200
- Seita.9G038400
- Seita.2G402000
- Seita.2G293900
- Seita.3G373900
- Seita.5G317500
- Seita.2G221800
- Seita.2G312000
- Seita.1G227500
- Seita.1G021400
- Seita.4G124400
- Seita.4G206300
- Seita.2G000900
- Seita.1G216800
- Seita.9G245700
- Seita.8G232500
- Seita.5G411100
- Seita.6G022600
- Seita.5G240600
